Valine, leucine and isoleucine degradation - Sporomusa ovata
KEGG pathway sova00280
Organism: Sporomusa ovata (Prokaryotes > Bacteria > other Bacillota > Sporomusa)
Genes are placed on KEGG's reference pathway by orthology. The organism may not use every step.
Only part of this genome's gene assignments is listed here.
Class: Metabolism > Amino acid metabolism

Propanoyl-CoA metabolism, propanoyl-CoA => succinyl-CoA (module M00741, partly present)
1. Propanoyl-CoA => (S)-Methylmalonyl-CoA. Reaction R01859.
2. (S)-Methylmalonyl-CoA <=> (R)-Methylmalonyl-CoA. (R)-Methylmalonyl-CoA <=> (S)-Methylmalonyl-CoA (R02765, EC 5.1.99.1). Catalysed by methylmalonyl-CoA/ethylmalonyl-CoA epimerase: gloA_2 (SOV_14650).
3. (R)-Methylmalonyl-CoA <=> Succinyl-CoA (R00833, EC 5.4.99.2). Catalysed by methylmalonyl-CoA mutase, N-terminal domain: mutB (SOV_14620); methylmalonyl-CoA mutase, C-terminal domain: scpA_1 (SOV_14630).

Further reactions
* L-Leucine <=> 4-Methyl-2-oxopentanoate. L-Leucine + 2-Oxoglutarate <=> 4-Methyl-2-oxopentanoate + L-Glutamate (R01090, EC 2.6.1.42). Catalysed by branched-chain amino acid aminotransferase: ilvK (SOV_05140), ilvE_1 (SOV_14420), ilvE_2 (SOV_31370).
* Enzyme N6-(dihydrolipoyl)lysine => Enzyme N6-(lipoyl)lysine. Enzyme N6-(dihydrolipoyl)lysine + NAD+ <=> Enzyme N6-(lipoyl)lysine + NADH + H+ (R07618, EC 1.8.1.4). Catalysed by dihydrolipoyl dehydrogenase: lpd (SOV_12540), pdhD (SOV_32210).
* L-Valine <=> 3-Methyl-2-oxobutanoic acid. L-Valine + 2-Oxoglutarate <=> 3-Methyl-2-oxobutanoic acid + L-Glutamate (R01214, EC 2.6.1.42). Catalysed by branched-chain amino acid aminotransferase: ilvK, ilvE_1, ilvE_2.
* L-Isoleucine <=> (S)-3-Methyl-2-oxopentanoic acid. L-Isoleucine + 2-Oxoglutarate <=> (S)-3-Methyl-2-oxopentanoic acid + L-Glutamate (R02199, EC 2.6.1.42). Catalysed by branched-chain amino acid aminotransferase: ilvK, ilvE_1, ilvE_2.
